Organism: Schrenkiella parvula
Source: MapMan bin assignment (PLAZA 5.0)

Genes assigned to this bin (1):
- Sp2g07070

MapMan bin: Phytohormone action > jasmonic acid > biosynthesis > allene oxidase synthase (AOS)
Identifier: 11.7.1.3
Parent bin: Phytohormone action > jasmonic acid > biosynthesis
